KBase model GCF_000195975.1, a genome-scale metabolic model of Parasynechococcus marenigrum WH 8102: subsystems with one or two reactions
The model file names no subsystems; reactions are grouped by the subsystem or pathway that their identifiers have in BiGG, VMH, KEGG or MetaCyc, so a group may be only a fragment of its pathway.

superpathway of (Kdo)2-lipid A biosynthesis
- D-Arabinose5-phosphate <=> D-Ribulose5-phosphate in the cytosol. D-arabinose-5-phosphate aldose-ketose-isomerase (EC 5.3.1.13), encoded by TX72_RS00930.

(aminomethyl)phosphonate degradation
- H2O + PPi => 2 Phosphate + H+ in the cytosol. diphosphate phosphohydrolase (EC 3.6.1.1), encoded by TX72_RS08915 and TX72_RS09010.

Cysteine Metabolism
- H2S2O3 + O-Acetyl-L-serine + trdrd => Acetate + H+ + Sulfite + L-Cysteine + trdox in the cytosol. O3-acetyl-L-serine:thiosulfate 2-amino-2-carboxyethyltransferase (reducing, L-cysteine-forming) (EC 2.5.1.47, 2.5.1.49), encoded by TX72_RS11200 and TX72_RS03280.

Taurine and hypotaurine metabolism
- ATP + Acetate <=> ADP + Acetylphosphate in the cytosol. ATP:acetate phosphotransferase (EC 2.7.2.1, 2.7.2.15), encoded by TX72_RS00780.

Transport, Vacuolar
- H2O [cytosol] => H2O [extracellular space]. H2Ot5, no gene assigned.

Inositol phosphate metabolism
- H2O + Inositol 1-phosphate => Phosphate + L-Inositol in the cytosol. 1D-myo-Inositol 1-phosphate phosphohydrolase (EC 3.1.3.25), encoded by TX72_RS06405.
- H2O + Inositol 4-phosphate => Phosphate + L-Inositol in the cytosol. 1D-myo-Inositol 4-phosphate phosphohydrolase (EC 3.1.3.25), encoded by TX72_RS06405.

Purine and Pyrimidine Biosynthesis
- S-Dihydroorotate + Menaquinone 8 => Orotate + Menaquinol 8 in the cytosol. dihydroorotic acid (menaquinone-8) (EC 1.3.3.1), encoded by TX72_RS11800.

Methane metabolism
- H2O + D-fructose-1,6-bisphosphate => Phosphate + D-fructose-6-phosphate in the cytosol. D-Fructose-1,6-bisphosphate 1-phosphohydrolase (EC 3.1.3.11), encoded by TX72_RS05590.
- D-fructose-1,6-bisphosphate <=> Glycerone-phosphate + Glyceraldehyde3-phosphate in the cytosol. D-fructose-1,6-bisphosphate D-glyceraldehyde-3-phosphate-lyase (glycerone-phosphate-forming) (EC 4.1.2.13), encoded by TX72_RS03880.

poly(ribitol phosphate) wall teichoic acid biosynthesis I (B. subtilis)
- UDP-N-acetyl-D-mannosamine + Undecaprenyl diphospho N-acetyl-glucosamine <=> UDP + N-Acetyl-beta-D-mannosaminyl-1,4-N-acetyl-D- glucosaminyldiphosphoundecaprenol in the cytosol. UDP-N-acetyl-D-mannosamine:N-acetyl-beta-D-glucosaminyldiphosphoundecaprenol beta-1,4-N-acetylmannosaminyltransferase (EC 2.4.1.187), encoded by TX72_RS01205.

Cyanoamino acid metabolism
- L-Glutamate + L-3-Cyanoalanine <=> H2O + gamma-Glutamyl-beta-cyanoalanine in the cytosol. (5-Glutamyl)-peptide:amino-acid 5-glutamyltransferase (EC 2.3.2.2), encoded by TX72_RS07020.

Teichoic acid biosynthesis
- Isopentenyldiphosphate + all-trans-Hexaprenyl diphosphate => PPi + H+ + all-trans-Heptaprenyl diphosphate in the cytosol. trans-hexaprenyltranstransferase (EC 2.5.1.-, 2.5.1.30), encoded by TX72_RS05040.

superpathway of phospholipid biosynthesis I (bacteria)
- Glycerol-3-phosphate + strcoa => CoA + 1-octadecanoyl-sn-glycerol 3-phosphate in the cytosol. acyl-CoA:sn-glycerol-3-phosphate 1-O-acyltransferase (EC 2.3.1.15), encoded by TX72_RS11335 and TX72_RS02810.

Peptidoglycan Metabolism
- ATP + NH3 + Undecaprenyl-diphospho-N-acetylmuramoyl-(N-acetylglucosamine)-L-alanyl-D-glutamyl-L-lysyl-D-alanyl-D-alanine => ADP + Phosphate + H+ + Undecaprenyl-diphospho-N-acetylmuramoyl-(N-acetylglucosamine)-L-alanyl-D-glutaminyl-L-lysyl-D-alanyl-D-alanine in the cytosol. Undecaprenyl-diphospho-N-acetylmuramoyl-(N-acetylglucosamine)- (EC 6.3.1.2), encoded by TX72_RS05360.

Aminobenzoate degradation
- H2O + Benzamide => NH3 + Benzoate in the cytosol. Acylamide aminohydrolase (EC 3.5.1.4), encoded by TX72_RS05025.
- H2O + 4-Nitrophenyl phosphate => Phosphate + PNP in the cytosol. 4-Nitrophenyl phosphate phosphohydrolase (EC 3.1.3.1, 3.1.3.2, 3.1.3.41), encoded by TX72_RS00430 and TX72_RS12085 and TX72_RS04905 and TX72_RS00825 and TX72_RS03725 and TX72_RS12890.

Lipoic acid metabolism
- ATP + Lipoate <=> PPi + Lipoyl-AMP in the cytosol. ATP:lipoate adenylyltransferase (EC 2.7.7.63), encoded by TX72_RS08725.

superpathway of chorismate metabolism
- H2O + GTP => Formate + H+ + 7,8-Dihydroneopterin 3'-triphosphate in the cytosol. GTP 7,8-8,9-dihydrolase (EC 3.5.4.16), encoded by TX72_RS08740.
- 1-4-Dihydroxy-2-naphthoate + Farnesylfarnesylgeraniol => CO2 + PPi + 2-Demethylmenaquinol 8 in the cytosol. 1,4-dihydroxy-2-naphthoate octaprenyltransferase (EC 2.5.1.74), no gene assigned.

TCA cycle VII (acetate-producers)
- L-Malate + Ubiquinone-8 => Oxaloacetate + Ubiquinol-8 in the cytosol. FAD-dependent malate dehydrogenase (EC 1.1.5.4, 1.1.99.16), encoded by TX72_RS08500.

Lysine degradation
- 2-Oxo-6-aminocaproate => H2O + H+ + delta1-Piperideine-2-carboxylate in the cytosol. 6-Amino-2-oxohexanoate cyclation, no gene assigned.

Galactose metabolism
- UDP-glucose <=> UDP-galactose in the cytosol. UDPglucose 4-epimerase (EC 5.1.3.2), encoded by TX72_RS02180 and TX72_RS02125 and TX72_RS13085 and TX72_RS00950.

Oxidoreduction of electron transfer metabolites
- NADH [cytosol] + 4.5 H+ [cytosol] + Ubiquinone-8 [cytosol] <=> NAD [cytosol] + 3.5 H+ [extracellular space] + Ubiquinol-8 [cytosol]. NADH dehydrogenase (ubiquinone-8 & 3.5 protons) (EC 1.6.5.3), encoded by TX72_RS11460 and TX72_RS11465 and TX72_RS01035 and TX72_RS01030 and TX72_RS11590 and TX72_RS01040.

rubber biosynthesis
- Isopentenyldiphosphate + Farnesyldiphosphate => PPi + H+ + trans,trans,cis-Geranylgeranyl diphosphate in the cytosol. Farnesyl diphosphate:Isopentenyl diphosphate farnesyl cistransferase (EC 2.5.1.-), encoded by TX72_RS04640.

Lipid A-core biosynthesis (E. coli K-12)
- 3 H+ + kdo2-lipid a + ADP-L-glycero-D-manno-heptose => ADP + heptosyl-kdo2-lipidA in the cytosol. heptosyltransferase I (LPS core synthesis) (EC 2.4.-.-), no gene assigned.
- ADP-L-glycero-D-manno-heptose + heptosyl-kdo2-lipidA <=> ADP + heptosyl-heptosyl-kdo2-lipidA in the cytosol. heptosyltransferase II (LPS core synthesis) (EC 2.-.-.-), encoded by TX72_RS09320.

heterolactic fermentation
- NAD + 6-Phospho-D-gluconate <=> NADH + CO2 + D-Ribulose5-phosphate in the cytosol. rxn11040 (EC 1.1.1.343, 1.1.1.44), encoded by TX72_RS05605.

ATP biosynthesis
- ADP [cytosol] + Phosphate [cytosol] + 4 H+ [extracellular space] <=> H2O [cytosol] + ATP [cytosol] + 3 H+ [cytosol]. F(1)-ATPase (EC 3.6.3.14, 7.1.2.2), encoded by TX72_RS02475 and TX72_RS02360 and TX72_RS02385 and TX72_RS02390 and TX72_RS02395 and TX72_RS02470.

adenosylcobalamin biosynthesis II (aerobic)
- S-Adenosyl-L-methionine + UroporphyrinogenIII <=> S-Adenosyl-homocysteine + H+ + Precorrin 1 in the cytosol. S-adenosyl-L-methionine:uroporphyrinogen-III C-methyltransferase (EC 2.1.1.107), encoded by TX72_RS12525.
- S-Adenosyl-L-methionine + Precorrin 1 <=> S-Adenosyl-homocysteine + Precorrin 2 in the cytosol. S-adenosyl-L-methionine:precorrin-1 C-methyltransferase (EC 2.1.1.107), encoded by TX72_RS12525.

D-Alanine metabolism
- L-Alanine <=> D-Alanine in the cytosol. alanine racemase (EC 5.1.1.1), encoded by TX72_RS10540.
- ATP + 2 D-Alanine => ADP + Phosphate + H+ + Ala-Ala in the cytosol. D-AlanineD-Alanine ligase (ADP-forming) (EC 6.3.2.4), no gene assigned.

Transport, extracellular
- H+ [extracellular space] + L-Lactate [extracellular space] <=> H+ [cytosol] + L-Lactate [cytosol]. L-lactate reversible transport via proton symport, encoded by TX72_RS01435.
- Ca2+ [extracellular space] + H+ [cytosol] => Ca2+ [cytosol] + H+ [extracellular space]. calcium transport in/out via proton antiporter (EC 2.A.19.-.-), no gene assigned.

Butanoate metabolism
- ATP + CoA + Acetoacetate => PPi + AMP + H+ + Acetoacetyl-CoA in the cytosol. Acetoacetate:CoA ligase (AMP-forming) (EC 6.2.1.16), encoded by TX72_RS03260.

aerobic respiration I (cytochrome c)
- NADH + H+ + Ubiquinone-8 => NAD + Ubiquinol-8 in the cytosol. dihydronicotinamide adenine dinucleotide-coenzyme Q reductase (EC 1.6.5.2, 1.6.5.3, 1.6.5.9), encoded by TX72_RS10880 and TX72_RS01490.
- Succinate + Ubiquinone-8 <=> Fumarate + Ubiquinol-8 in the cytosol. fumarate reductase complex (i.e. FRD, involved in anaerobic respiration, repressed in aerobic respiration) (EC 1.3.5.1, 1.3.99.1), encoded by TX72_RS02885 or (TX72_RS02880 and TX72_RS02885).

ophiobolin F biosynthesis
- Isopentenyldiphosphate + Geranylgeranyl diphosphate => PPi + H+ + pendp in the cytosol. geranylgeranyl-diphosphate:isopentenyl-diphosphate transtransferase (EC 2.5.1.81), encoded by TX72_RS05040.

enterobacterial common antigen biosynthesis
- UDP-N-acetylglucosamine + Undecaprenylphosphate <=> UMP + Undecaprenyl diphospho N-acetyl-glucosamine in the cytosol. UDP-N-acetyl-D-glucosamine:undecaprenyl-phosphate N-acetyl-D-glucosamine phosphotransferase (EC 2.7.8.33), encoded by TX72_RS02210 and TX72_RS01300.

Quinone Biosynthesis
- Isopentenyldiphosphate + pendp => PPi + H+ + all-trans-Hexaprenyl diphosphate in the cytosol. PPTT (EC 2.5.1.-, 2.5.1.33), encoded by TX72_RS05040.

Selenocompound metabolism
- H2O + ATP + Selenide <=> Phosphate + AMP + 2 H+ + Selenophosphate in the cytosol. ATP:selenide, water phosphotransferase (EC 2.7.9.3), encoded by TX72_RS00945.

long-chain fatty acid activation
- ATP + CoA + ocdca => PPi + AMP + H+ + strcoa in the cytosol. acyl-coenzyme A ligase (EC 6.2.1.3), encoded by TX72_RS03260.
- ATP + CoA + Myristic acid => PPi + AMP + H+ + Myristoyl-CoA in the cytosol. acyl-coenzyme A ligase (EC 6.2.1.3), encoded by TX72_RS03260.

Methionine and cysteine metabolism
- Succinate + H+ + Cystathionine <=> L-Cysteine + O-Succinyl-L-homoserine in the cytosol. O-Succinyl-L-homoserine succinate-lyase (adding cysteine) (EC 2.5.1.48), encoded by TX72_RS03285.

Carbon fixation pathways in prokaryotes
- Fumarate + FADH2 => FAD + Succinate + H+ in the cytosol. Succinate:(acceptor) oxidoreductase (EC 1.3.99.1), encoded by TX72_RS02885 and TX72_RS02880.

Channel-type facilitator
- H+ [extracellular space] + K+ [cytosol] <=> H+ [cytosol] + K+ [extracellular space]. potassium transport out via proton antiport (EC 2.A.37.-.-), encoded by TX72_RS10895 or TX72_RS10900.

Styrene degradation
- H2O + Acrylamide => NH3 + Acrylate in the cytosol. AMID5 (EC 3.5.1.4), encoded by TX72_RS05025.

trehalose biosynthesis I
- UDP-glucose + D-glucose-6-phosphate <=> UDP + Trehalose 6-phosphate in the cytosol. UDPglucose:D-glucose-6-phosphate 1-alpha-D-glucosyltransferase (EC 2.4.1.15), encoded by TX72_RS06435.

Nucleotide Metabolism
- AMP + Triphosphate <=> ADP + PPi in the cytosol. adenylate kinase (Inorganic triphosphate), encoded by TX72_RS10480.

superpathway of histidine, purine, and pyrimidine biosynthesis
- S-Dihydroorotate + Ubiquinone-8 => Orotate + Ubiquinol-8 in the cytosol. (S)-dihydroorotate:quinone oxidoreductase (EC 1.3.3.1, 1.3.5.2), encoded by TX72_RS11800.

Transport, Outer Membrane Porin
- K+ [extracellular space] <=> K+ [cytosol]. Potassium uptake (EC 1.A.1.-.-), encoded by TX72_RS03905.

Tryptophan metabolism
- H2O + Indole-3-acetamide => NH3 + Indoleacetate in the cytosol. Indole-3-acetamide amidohydrolase (EC 3.5.1.4), encoded by TX72_RS05025.

superpathway of purine nucleotides de novo biosynthesis II
- ATP + Formate + GAR => ADP + Phosphate + H+ + N-Formyl-GAR in the cytosol. glycinamide ribonucleotide transformylase (EC 2.1.2.-), encoded by TX72_RS12700.

pentose phosphate pathway (oxidative branch) I
- NADP + D-glucose-6-phosphate <=> NADPH + H+ + 6-phospho-D-glucono-1-5-lactone in the cytosol. D-glucose-6-phosphate:NADP+ 1-oxidoreductase (EC 1.1.1.363, 1.1.1.49), encoded by TX72_RS03660.

Fatty acid activation
- ATP + CoA + octadecenoate => PPi + AMP + Octadecenoyl-CoA in the cytosol. fatty-acid--CoA ligase (octadecenoate), encoded by TX72_RS03260.

Valine, leucine, and isoleucine metabolism
- NAD + 2-Isopropylmalate => NADH + CO2 + 4MOP in the cytosol. 3-isopropylmalate dehydrogenase, no gene assigned.

L-leucine degradation I
- NAD + CoA + 4MOP => NADH + CO2 + Isovaleryl-CoA in the cytosol. 4-methyl-2-oxopentanoate:NAD+ oxidoreductase (CoA-mehtylpropanoylating) (EC 1.2.1.25), no gene assigned.

Toluene degradation
- H2O + NADP + p-Hydroxybenzaldehyde => NADPH + 2 H+ + 4-Hydroxybenzoate in the cytosol. 4-Hydroxybenzaldehyde:NADP+ oxidoreductase (EC 1.2.1.7), no gene assigned.

L-isoleucine degradation I
- NAD + CoA + 3MOP => NADH + CO2 + 2-Methylbutyryl-CoA in the cytosol. (S)-3-methyl-2-oxopentanoate:NAD+ 2-oxidoreductase (CoA-methylbutanoylating) (EC 1.2.1.-, 1.2.1.25), no gene assigned.

Lipids
- 12 NADPH + Acetyl-CoA + 17 H+ + 6 Malonyl-CoA => 5 H2O + 12 NADP + 7 CoA + 6 CO2 + Myristic acid in the cytosol. b-ketoacyl synthetase (n-C14:0), no gene assigned.

L-lysine biosynthesis I
- Pyruvate + L-Aspartate4-semialdehyde => 2 H2O + H+ + Dihydrodipicolinate in the cytosol. L-Aspartate-4-semialdehyde hydro-lyase (adding pyruvate and cyclizing) (EC 4.2.1.52), no gene assigned.

Fatty acid synthesis
- 16 NADPH + 15 H+ + Acetoacetyl-ACP + 7 Malonyl-acyl-carrierprotein- => 8 H2O + 16 NADP + 7 CO2 + 7 ACP + Octadecanoyl-ACP in the cytosol. Fatty acid biosynthesis (n-C18:0), no gene assigned.

Sulfur metabolism
- APS + FADH2 => FAD + AMP + 2 H+ + Sulfite in the cytosol. AMP,sulfite:acceptor oxidoreductase (adenosine-5'-phosphosulfate-forming) (EC 1.8.99.2), no gene assigned.